Organism: Oryza sativa ssp. indica
Source: MapMan bin assignment (PLAZA 5.0)

Genes assigned to this bin (2):
- OsR498G0307360000.01
- OsR498G0613241800.01

MapMan bin: RNA biosynthesis > DNA-dependent RNA polymerase (Pol) complexes > Pol I-V shared regulatory components > subunit 8
Identifier: 15.1.6.6
Parent bin: RNA biosynthesis > DNA-dependent RNA polymerase (Pol) complexes > Pol I-V shared regulatory components
